A KEGG organism pathway
Organism: Actinoplanes sp. SE50 (Prokaryotes > Bacteria > Actinomycetota > Actinoplanes)
The steps and any description are KEGG's general ones. This genome's genes are matched to them by orthology.

Reaction sequence 1
(1) D-Glucose 1-phosphate => dTDP-glucose. dTTP + D-Glucose 1-phosphate <=> Diphosphate + dTDP-glucose (R02328, EC 2.7.7.24). Catalysed by glucose-1-phosphate thymidylyltransferase: ACWT_2970, ACWT_3554.
(2) dTDP-glucose => dTDP-4-oxo-6-deoxy-D-glucose. dTDP-glucose <=> dTDP-4-oxo-6-deoxy-D-glucose + H2O (R06513, EC 4.2.1.46). Catalysed by dTDP-glucose 4,6-dehydratase: ACWT_2969, ACWT_3553.
(3) dTDP-4-oxo-6-deoxy-D-glucose <=> dTDP-4-dehydro-beta-L-rhamnose (R06514, EC 5.1.3.13). Catalysed by dTDP-4-dehydrorhamnose 3,5-epimerase: ACWT_2971.
(4) dTDP-4-dehydro-beta-L-rhamnose => dTDP-L-rhamnose. dTDP-L-rhamnose + NADP+ <=> dTDP-4-dehydro-beta-L-rhamnose + NADPH + H+ (R02777, EC 1.1.1.133). Catalysed by dTDP-4-dehydrorhamnose reductase: ACWT_2968, ACWT_3055, ACWT_4162.

Further reactions
  UDP-glucose => UDP-glucuronate. UDP-glucose + H2O + 2 NAD+ <=> UDP-glucuronate + 2 NADH + 2 H+ (R00286, EC 1.1.1.22). Catalysed by UDPglucose 6-dehydrogenase: ACWT_2454, ACWT_2973.
  D-glycero-beta-D-manno-Heptose 7-phosphate => D-glycero-beta-D-manno-Heptose 1,7-bisphosphate. ATP + D-glycero-beta-D-manno-Heptose 7-phosphate <=> ADP + D-glycero-beta-D-manno-Heptose 1,7-bisphosphate (R05646, EC 2.7.1.167). Catalysed by D-beta-D-heptose 7-phosphate kinase / D-beta-D-heptose 1-phosphate adenosyltransferase: ACWT_2897.
  D-glycero-beta-D-manno-Heptose 1-phosphate => ADP-D-glycero-beta-D-manno-heptose. ATP + D-glycero-beta-D-manno-Heptose 1-phosphate <=> Diphosphate + ADP-D-glycero-beta-D-manno-heptose (R05644, EC 2.7.7.70). Catalysed by D-beta-D-heptose 7-phosphate kinase / D-beta-D-heptose 1-phosphate adenosyltransferase: ACWT_2897.
  CDP-3,6-dideoxy-D-glucose <=> CDP-3,6-dideoxy-D-mannose (R04266, EC 5.1.3.10). Catalysed by CDP-paratose 2-epimerase: ACWT_6714.
  UDP-N-acetyl-alpha-D-glucosamine => UDP-N-acetyl-2-amino-2-deoxy-D-glucuronate. UDP-N-acetyl-alpha-D-glucosamine + 2 NAD+ + H2O <=> UDP-N-acetyl-2-amino-2-deoxy-D-glucuronate + 2 NADH + 2 H+ (R00421, EC 1.1.1.136). Catalysed by UDP-N-acetyl-D-glucosamine dehydrogenase: ACWT_5527, ACWT_7161.
  UDP-2-acetamido-3-amino-2,3-dideoxy-alpha-D-glucuronate => UDP-2,3-diacetamido-2,3-dideoxy-alpha-D-glucuronate. Acetyl-CoA + UDP-2-acetamido-3-amino-2,3-dideoxy-alpha-D-glucuronate <=> CoA + UDP-2,3-diacetamido-2,3-dideoxy-alpha-D-glucuronate (R10100, EC 2.3.1.201). Catalysed by UDP-2-acetamido-3-amino-2,3-dideoxy-glucuronate N-acetyltransferase: ACWT_3003, ACWT_7611.
  UDP-N-acetyl-alpha-D-glucosamine <=> UDP-N-acetyl-D-mannosamine (R00420, EC 5.1.3.14). Catalysed by UDP-N-acetylglucosamine 2-epimerase (non-hydrolysing): ACWT_8024.
  D-Mannose 1-phosphate <=> GDP-mannose. GTP + D-Mannose 1-phosphate <=> Diphosphate + GDP-mannose (R00885, EC 2.7.7.13). Catalysed by mannose-1-phosphate guanylyltransferase: ACWT_0926.
  D-Glucose 1-phosphate <=> UDP-glucose. UTP + D-Glucose 1-phosphate <=> Diphosphate + UDP-glucose (R00289, EC 2.7.7.9). Catalysed by UTP--glucose-1-phosphate uridylyltransferase: ACWT_7680.
  N-Acetyl-alpha-D-glucosamine 1-phosphate => UDP-N-acetyl-alpha-D-glucosamine. UTP + N-Acetyl-alpha-D-glucosamine 1-phosphate <=> Diphosphate + UDP-N-acetyl-alpha-D-glucosamine (R00416, EC 2.7.7.23). Catalysed by bifunctional UDP-N-acetylglucosamine pyrophosphorylase / glucosamine-1-phosphate N-acetyltransferase: ACWT_7658.

Name of this pathway: O-Antigen nucleotide sugar biosynthesis - Actinoplanes sp. SE50
KEGG pathway acts00541
Class: Metabolism > Glycan biosynthesis and metabolism

Modules complete in this genome
  dTDP-L-Rha biosynthesis, Glc-1P => dTDP-L-Rha (M00793)
